Coenzyme F0 biosynthesis in Iningainema tapete BLCC-T55

Class: Cofactor biosynthesis. Proteins placed by automatic annotation (unreviewed entries).

Member: 5-amino-6-(D-ribitylamino)uracil--L-tyrosine 4-hydroxyphenyl transferase (EC 2.5.1.147). Genes: cofH (ICL16_31290, A0A8J6XUS0)
  5-amino-6-(D-ribitylamino)uracil + L-tyrosine + S-adenosyl-L-methionine = 5-amino-5-(4-hydroxybenzyl)-6-(D-ribitylimino)-5,6-dihydrouracil + 2-iminoacetate + 5'-deoxyadenosine + L-methionine + H(+) [RHEA:55200]
Member: 7,8-didemethyl-8-hydroxy-5-deazariboflavin synthase (EC 4.3.1.32). Genes: cofG (ICL16_43400, A0A8J6XZC3)
  5-amino-5-(4-hydroxybenzyl)-6-(D-ribitylimino)-5,6-dihydrouracil + S-adenosyl-L-methionine = 7,8-didemethyl-8-hydroxy-5-deazariboflavin + 5'-deoxyadenosine + L-methionine + NH4(+) + H(+) [RHEA:55204]
